AGORA2 Enterococcus faecalis ERR1203921: Methionine and cysteine metabolism
Organism: Enterococcus faecalis ERR1203921
12 reactions and 14 genes.

- S-Adenosyl-L-homocysteine + Water ⇌ Adenine + S-Ribosyl-L-homocysteine in the cytosol. S-adenosylhomocysteine nucleosidase reversible (EC 3.2.2.9), encoded by ERR1203921.contigs.RAST.CDS.2488 and ERR1203921.contigs.RAST.CDS.2488.
- S-Ribosyl-L-homocysteine → 4,5-dihydroxy-2,3-pentanedione + L-homocysteine in the cytosol. S-ribosylhomocysteine cleavage enzyme (EC 4.4.1.21), encoded by ERR1203921.contigs.RAST.CDS.1389.
- L-homocysteine + L-serine → L-cystathionine + Water in the cytosol. Cystathionine Beta-Synthase (EC 4.2.1.22), encoded by ERR1203921.contigs.RAST.CDS.2350.
- L-cystathionine + Water → 2-Oxobutanoate + L-cysteine + Ammonium in the cytosol. Cystathionine G-Lyase (EC 4.4.1.1), encoded by ERR1203921.contigs.RAST.CDS.2349.
- L-cysteine + Water → Hydrogen sulfide + Ammonium + Pyruvate in the cytosol. Cysteine Desulfhydrase (EC 4.4.1.1), encoded by ERR1203921.contigs.RAST.CDS.2349 or (ERR1203921.contigs.RAST.CDS.449 or ERR1203921.contigs.RAST.CDS.209).
- O-Acetyl-L-serine + Hydrogen sulfide → Acetate + L-cysteine + proton in the cytosol. cysteine synthase (EC 2.5.1.47), encoded by ERR1203921.contigs.RAST.CDS.2084.
- O-Acetyl-L-serine + Reduced thioredoxin + thiosulfate(2-) ⇌ Acetate + L-cysteine + proton + Sulfite + Oxidized thioredoxin in the cytosol. cysteine synthase (Thiosulfate) (EC 2.5.1.47), encoded by ERR1203921.contigs.RAST.CDS.2084.
- L-Methionine Sulfoxide + Reduced thioredoxin ⇌ Water + L-methionine + Oxidized thioredoxin in the cytosol. L-methionine-S-oxide reductase, reversible (EC 1.8.4.13, 1.8.4.14), encoded by ERR1203921.contigs.RAST.CDS.180.
- ATP + Water + L-methionine → S-Adenosyl-L-methionine + hydrogenphosphate + Diphosphate in the cytosol. Methionine Adenosyltransferase (EC 2.5.1.6), encoded by ERR1203921.contigs.RAST.CDS.645.
- L-cystathionine + Water → L-homocysteine + Ammonium + Pyruvate in the cytosol. cystathionine b-lyase (EC 4.4.1.8), encoded by ERR1203921.contigs.RAST.CDS.209 or ERR1203921.contigs.RAST.CDS.449.
- Acetyl-CoA + L-serine → O-Acetyl-L-serine + Coenzyme A in the cytosol. Serine acetyltransferase (EC 2.3.1.30), encoded by ERR1203921.contigs.RAST.CDS.395.
- L-serine → Ammonium + Pyruvate in the cytosol. L-Serine Ammonia-Lyase Ec:4.3.1.17, encoded by (ERR1203921.contigs.RAST.CDS.2510 or ERR1203921.contigs.RAST.CDS.697) and (ERR1203921.contigs.RAST.CDS.2511 or ERR1203921.contigs.RAST.CDS.698).